Flavonoid biosynthesis in Olea europaea

Class: Secondary metabolite biosynthesis. Proteins placed by automatic annotation (unreviewed entries).

Other members. Genes: CHI (D3YN53), Q93XC7, Chs (W8FMM6)
